Path2Models BMID000000142380: D-Alanine metabolism
Organism: uncultured Sulfuricurvum sp. RIFRC-1
2 reactions and 2 genes.
The model assigns no subsystems; reactions are grouped by the KEGG pathway of their KEGG reaction, so a group may be only a fragment of its pathway. Arrows are two-way because the pipeline did not curate directions.

1. D-alanine:D-alanine ligase (ADP-forming) (MNXR614_i), EC 6.3.2.4
   H(+) + D-alanyl-D-alanine + ADP + phosphate <=> 2 D-alanine zwitterion + ATP  (intracellular)
   Genes: B649_07445
   KEGG R01150

2. alanine racemase (MNXR626_i), EC 5.1.1.1
   D-alanine zwitterion <=> L-alanine zwitterion  (intracellular)
   Genes: B649_10270
   KEGG R00401

Genes: B649_07445, B649_10270